Pathway: Aminoacyl-tRNA biosynthesis - Novosphingobium olei
KEGG pathway nol00970
Organism: Novosphingobium olei (Prokaryotes > Bacteria > Alphaproteobacteria > Novosphingobium)
Derived from the reference map by orthology, which does not show that the pathway is active here.
Only part of this genome's gene assignments is listed here.
Class: Genetic Information Processing > Translation

## Reactions
L-Tyrosine => L-Tyrosyl-tRNA(Tyr). ATP + L-Tyrosine + tRNA(Tyr) <=> AMP + Diphosphate + L-Tyrosyl-tRNA(Tyr) (R02918, EC 6.1.1.1). Catalysed by tyrosyl-tRNA synthetase: tyrS (NSDW_18780).
L-Alanine => L-Alanyl-tRNA. ATP + L-Alanine + tRNA(Ala) <=> AMP + Diphosphate + L-Alanyl-tRNA (R03038, EC 6.1.1.7). Catalysed by alanyl-tRNA synthetase: alaS (NSDW_09970).
L-Arginine => L-Arginyl-tRNA(Arg). ATP + L-Arginine + tRNA(Arg) <=> AMP + Diphosphate + L-Arginyl-tRNA(Arg) (R03646, EC 6.1.1.19). Catalysed by arginyl-tRNA synthetase: argS (NSDW_27800).
L-Asparaginyl-tRNA(Asn) => L-Aspartyl-tRNA(Asn). L-Asparaginyl-tRNA(Asn) + L-Glutamate + Orthophosphate + ADP <=> L-Aspartyl-tRNA(Asn) + L-Glutamine + ATP + H2O (R04212, EC 6.3.5.6). Catalysed by aspartyl-tRNA(Asn)/glutamyl-tRNA(Gln) amidotransferase subunit B: gatB (NSDW_00930); aspartyl-tRNA(Asn)/glutamyl-tRNA(Gln) amidotransferase subunit C: gatC (NSDW_00970).
L-Cysteine => L-Cysteinyl-tRNA(Cys). ATP + L-Cysteine + tRNA(Cys) <=> AMP + Diphosphate + L-Cysteinyl-tRNA(Cys) (R03650, EC 6.1.1.16). Catalysed by cysteinyl-tRNA synthetase: cysS (NSDW_25060).
Glutaminyl-tRNA => L-Glutamyl-tRNA(Gln). Glutaminyl-tRNA + L-Glutamate + Orthophosphate + ADP <=> L-Glutamyl-tRNA(Gln) + L-Glutamine + ATP + H2O (R03905, EC 6.3.5.7). Catalysed by aspartyl-tRNA(Asn)/glutamyl-tRNA(Gln) amidotransferase subunit B: gatB; aspartyl-tRNA(Asn)/glutamyl-tRNA(Gln) amidotransferase subunit C: gatC.
Glycine => Glycyl-tRNA(Gly). ATP + Glycine + tRNA(Gly) <=> AMP + Diphosphate + Glycyl-tRNA(Gly) (R03654, EC 6.1.1.14). Catalysed by glycyl-tRNA synthetase beta chain: glyS (NSDW_18920).
L-Histidine => L-Histidyl-tRNA(His). ATP + L-Histidine + tRNA(His) <=> AMP + Diphosphate + L-Histidyl-tRNA(His) (R03655, EC 6.1.1.21). Catalysed by histidyl-tRNA synthetase: hisS (NSDW_35770).
L-Isoleucine => L-Isoleucyl-tRNA(Ile). ATP + L-Isoleucine + tRNA(Ile) <=> AMP + Diphosphate + L-Isoleucyl-tRNA(Ile) (R03656, EC 6.1.1.5). Catalysed by isoleucyl-tRNA synthetase: ileS (NSDW_36530).
L-Leucine => L-Leucyl-tRNA. ATP + L-Leucine + tRNA(Leu) <=> AMP + Diphosphate + L-Leucyl-tRNA (R03657, EC 6.1.1.4). Catalysed by leucyl-tRNA synthetase: leuS (NSDW_36930).
L-Methionine => L-Methionyl-tRNA. ATP + L-Methionine + tRNA(Met) <=> AMP + Diphosphate + L-Methionyl-tRNA (R03659, EC 6.1.1.10). Catalysed by methionyl-tRNA synthetase: metG (NSDW_16170).
L-Methionyl-tRNA + 10-Formyltetrahydrofolate <=> Tetrahydrofolate + N-Formylmethionyl-tRNA (R03940, EC 2.1.2.9). Catalysed by methionyl-tRNA formyltransferase: fmt (NSDW_07460).
L-Phenylalanine => L-Phenylalanyl-tRNA(Phe). ATP + L-Phenylalanine + tRNA(Phe) <=> AMP + Diphosphate + L-Phenylalanyl-tRNA(Phe) (R03660, EC 6.1.1.20). Catalysed by phenylalanyl-tRNA synthetase alpha chain: pheS (NSDW_04120); phenylalanyl-tRNA synthetase beta chain: pheT (NSDW_04130).
L-Serine => L-Seryl-tRNA(Ser). ATP + L-Serine + tRNA(Ser) <=> AMP + Diphosphate + L-Seryl-tRNA(Ser) (R03662, EC 6.1.1.11). Catalysed by seryl-tRNA synthetase: serS (NSDW_01560).
L-Threonine => L-Threonyl-tRNA(Thr). ATP + L-Threonine + tRNA(Thr) <=> AMP + Diphosphate + L-Threonyl-tRNA(Thr) (R03663, EC 6.1.1.3). Catalysed by threonyl-tRNA synthetase: thrS (NSDW_32490).
L-Tryptophan => L-Tryptophanyl-tRNA(Trp). ATP + L-Tryptophan + tRNA(Trp) <=> AMP + Diphosphate + L-Tryptophanyl-tRNA(Trp) (R03664, EC 6.1.1.2). Catalysed by tryptophanyl-tRNA synthetase: trpS (NSDW_03570), trpS (NSDW_22920).
L-Aspartate => L-Aspartyl-tRNA(Asp). tRNA(Asp) + L-Aspartate + ATP <=> L-Aspartyl-tRNA(Asp) + Diphosphate + AMP (R05577, EC 6.1.1.12). Catalysed by aspartyl-tRNA synthetase: aspS (NSDW_24040).
L-Glutamate => L-Glutamyl-tRNA(Glu). tRNA(Glu) + L-Glutamate + ATP <=> L-Glutamyl-tRNA(Glu) + Diphosphate + AMP (R05578, EC 6.1.1.17). Catalysed by glutamyl-tRNA synthetase: gltX (NSDW_03950), gltX (NSDW_17980).
L-Serine => L-Seryl-tRNA(Sec). ATP + L-Serine + tRNA(Sec) <=> AMP + Diphosphate + L-Seryl-tRNA(Sec) (R08218, EC 6.1.1.11). Catalysed by seryl-tRNA synthetase: serS.

## Other genes on the map
NSDW_t00020: tRNA-Cys [K14222]
NSDW_t00410: tRNA-Trp [K14235]
